EMBL GEMs Corynebacterium capitovis DSM 44611: Redox Metabolism
Organism: Corynebacterium capitovis DSM 44611
6 reactions and 5 genes.
The model file names no subsystems; reactions are grouped by the subsystem or pathway that their identifiers have in BiGG, VMH, KEGG or MetaCyc, so a group may be only a fragment of its pathway.

- Formaldehyde + H2O + NAD+ => Formate + 2 H+ + NADH in the cytosol. Aldehyde dehydrogenase  formaldehyde  NAD (EC 1.2.1.46), encoded by WP_018017370.1 or WP_018017972.1.
- Mycothiol (reduced) + Bimane => 2 H+ + Bimane conjugated mycothiol (mtb) in the cytosol. BMNMSHS, no gene assigned.
- ATP + L-Cysteine + 1D-myo-inositol 2-deoxy-D-glucopyranoside => AMP + 2 H+ + Diphosphate + Cys-1D-myo-inositol 2-deoxy-D-glucopyranoside in the cytosol. Cys-1D-myo-inositol 2-deoxy-D-glucopyranoside synthase, encoded by WP_026157051.1.
- Formyl-CoA + H2O => CoA + Formate + H+ in the cytosol. Formyl coa hydrolase (EC 3.1.2.10), encoded by WP_018016946.1.
- NADP+ + 2 Mycothiol (reduced) <=> H+ + NADPH + Mycothiol (oxidized - dimer) in the cytosol. MYCTR, encoded by WP_018016854.1.
- Oxidized glutathione + 2 Mycothiol (reduced) <=> 2 Reduced glutathione + Mycothiol (oxidized - dimer) in the cytosol. MYCTR2, encoded by WP_018016854.1.